Purine nucleoside salvage in Cellulomonas xylanilytica

Class: Purine metabolism. Proteins placed by automatic annotation (unreviewed entries).

Member: purine-nucleoside phosphorylase (EC 2.4.2.1). Genes: CXY01_15240 (A0A510V292)
  a purine D-ribonucleoside + phosphate = a purine nucleobase + alpha-D-ribose 1-phosphate [RHEA:19805]
Member: purine-nucleoside phosphorylase (EC 2.4.2.1). Genes: CXY01_31640 (A0A510V6Z7)
  a purine 2'-deoxy-D-ribonucleoside + phosphate = a purine nucleobase + 2-deoxy-alpha-D-ribose 1-phosphate [RHEA:36431]
